Tryptophan metabolism in Chlorella ohadii
Subsystem of Chlorella Ohadii GEM (fayazsoleymani/c_ohadii_GEM), a genome-scale metabolic model of Chlorella ohadii. It holds 8 reactions and 17 genes.

1. 3-Hydroxyanthranilate O-methyltransferase
   S-adenosyl-L-methionine + 3-hydroxyanthranilate → S-adenosyl-L-homocysteine + 3-Methoxyanthranilate  (cytoplasm)
   Genes: KAI7846222.1 or KAI7838547.1

2. 5-hydroxytryptamine:oxygen 2,3-dioxygenase (indole-decyclizing)
   oxygen + serotonin → Formyl-5-hydroxykynurenamine  (cytoplasm)
   Genes: KAI7843115.1

3. serotonin O-methyltransferase
   5-methyltetrahydropteroyl mono-L-glutamate + serotonin → 5-methoxytryptamine + 5,6,7,8-tetrahydrofolate  (cytoplasm)
   Genes: KAI7846222.1 or KAI7838547.1

4. melatonin:oxygen 2,3-dioxygenase (indole-decyclizing)
   melatonin + oxygen → N1-acetyl-N2-formyl-5-methoxykynuramine  (cytoplasm)
   Genes: KAI7843115.1

5. melatonin,NADPH---hemoprotein reductase:oxygen oxidoreductase
   [Reduced NADPH---hemoprotein reductase] + melatonin + oxygen → [Oxidized NADPH---hemoprotein reductase] + 6-hydroxymelatonin + H2O  (cytoplasm)
   Genes: KAI7836192.1 or KAI7836525.1 or KAI7840338.1 or KAI7841917.1

6. rxn02781
   S-adenosyl-L-methionine + xanthurenate → S-adenosyl-L-homocysteine + 8-Methoxykynurenate  (cytoplasm)
   Genes: KAI7846222.1 or KAI7838547.1

7. S-Adenosyl-L-methionine:N-acetylserotonin O-methyltransferase
   5-hydroxyindole acetate + S-adenosyl-L-methionine → S-adenosyl-L-homocysteine + 5-methoxyindole acetate  (cytoplasm)
   Genes: KAI7839004.1

8. 3-Hydroxykynurenamine:oxygen oxidoreductase(deaminating)(flavin-containing)_mitochondrion
   oxygen + 3-Hydroxykynurenamine → hydrogen peroxide + ammonia + 4,8-Dihydroxyquinoline  (mitochondrion)
   Genes: KAI7841213.1 or KAI7837241.1 or KAI7838052.1 or KAI7838053.1 or KAI7839402.1 or KAI7842303.1 or KAI7842911.1 or KAI7845494.1 or KAI7846465.1